Organism: Thiomicrospira aerophila AL3. Proteins placed by automatic annotation (unreviewed entries).

Member: acyl phosphate:glycerol-3-phosphate acyltransferase (EC 2.3.1.275). Genes: plsY (THIAE_08635, W0DX30)
  an acyl phosphate + sn-glycerol 3-phosphate = a 1-acyl-sn-glycero-3-phosphate + phosphate [RHEA:34075]
Member: phosphate acyltransferase (EC 2.3.1.274). Genes: plsX (THIAE_03155, W0DR18)
  a fatty acyl-[ACP] + phosphate = an acyl phosphate + holo-[ACP] [RHEA:42292]

Pathway: phospholipid metabolism (lipid metabolism) in Thiomicrospira aerophila AL3.
